Organism: Pseudomonas paraeruginosa. Proteins placed by automatic annotation (unreviewed entries).

Other members. Genes: hpaC (CSB93_2157, A0A2R3J1Z1)

Pathway: 4-hydroxyphenylacetate degradation (aromatic compound metabolism) in Pseudomonas paraeruginosa.
